One subsystem of 1202713.3 (emmamglass/ProbioticsAndWomensHealth), a genome-scale metabolic model of Paenalcaligenes suwonensis: 20 reactions and 15 genes.
The model file names no subsystems; reactions are grouped by the subsystem or pathway that their identifiers have in BiGG, VMH, KEGG or MetaCyc, so a group may be only a fragment of its pathway.
The model names genes by KEGG entries, such as rei:IE4771_CH02449. These are probably homologs, not this organism's own genes.

1. glutathione-S-transferase, EC 2.5.1.18
   2,3-Epoxyaflatoxin B1 + GSH <-> Aflatoxin B1exo-8,9-epoxide-GSH  (cytosol)
   Genes: rei:IE4771_CH02449 or cthe:Chro_0852 or hoh:Hoch_1299 or phn:PAEH1_06455 or bbm:BN115_2241 or psi:S70_04110 or rot:FIV09_14930 or afq:AFA_12550

2. 1,1-Dichloroethylene-Epoxide:Glutathione S-(Chloroepoxyethyl)Transferase [2-(S-Glutathionyl)Acetyl-Chloride-Forming], EC 2.5.1.18
   2,2-Dichlorooxirane + GSH <-> 2-(S-Glutathionyl)acetyl chloride + Cl- + H+  (cytosol)
   Genes: rei:IE4771_CH02449 or cthe:Chro_0852 or hoh:Hoch_1299 or phn:PAEH1_06455 or bbm:BN115_2241 or psi:S70_04110 or rot:FIV09_14930 or afq:AFA_12550

3. Trichloroethene:Glutathione S-(1,2-Dichlorovinyl)Transferase, EC 2.5.1.18
   TCE + GSH <-> DCVG + H+ + Cl-  (cytosol)
   Genes: rei:IE4771_CH02449 or cthe:Chro_0852 or hoh:Hoch_1299 or phn:PAEH1_06455 or bbm:BN115_2241 or psi:S70_04110 or rot:FIV09_14930 or afq:AFA_12550

4. 2-(S-Glutathionyl)Acetyl-Chloride:Glutathione 2-(S-Glutathionyl)Acetyltransferase, EC 2.5.1.18
   GSH + 2-(S-Glutathionyl)acetyl chloride <-> 2-(S-Glutathionyl)acetyl glutathione + H+ + Cl-  (cytosol)
   Genes: rei:IE4771_CH02449 or cthe:Chro_0852 or hoh:Hoch_1299 or phn:PAEH1_06455 or bbm:BN115_2241 or psi:S70_04110 or rot:FIV09_14930 or afq:AFA_12550

5. Chloroacetyl-Chloride:Glutathione S-Chloroacetyltransferase, EC 2.5.1.18
   Chloroacetyl chloride + GSH <-> S-(2-Chloroacetyl)glutathione + H+ + Cl-  (cytosol)
   Genes: rei:IE4771_CH02449 or cthe:Chro_0852 or hoh:Hoch_1299 or phn:PAEH1_06455 or bbm:BN115_2241 or psi:S70_04110 or rot:FIV09_14930 or afq:AFA_12550

6. 1-Nitro-5-Hydroxy-6-Glutathionyl-5,6-Dihydronaphthalene Glutathione-Lyase (Epoxide-Forming), EC 2.5.1.18
   1-Nitronaphthalene-5,6-oxide + GSH <-> 1-Nitro-5-hydroxy-6-glutathionyl-5,6-dihydronaphthalene  (cytosol)
   Genes: rei:IE4771_CH02449 or cthe:Chro_0852 or hoh:Hoch_1299 or phn:PAEH1_06455 or bbm:BN115_2241 or psi:S70_04110 or rot:FIV09_14930 or afq:AFA_12550

7. 1-Nitro-7-Hydroxy-8-Glutathionyl-7,8-Dihydronaphthalene Glutathione-Lyase (Epoxide-Forming), EC 2.5.1.18
   1-Nitronaphthalene-7,8-oxide + GSH <-> 1-Nitro-7-hydroxy-8-glutathionyl-7,8-dihydronaphthalene  (cytosol)
   Genes: rei:IE4771_CH02449 or cthe:Chro_0852 or hoh:Hoch_1299 or phn:PAEH1_06455 or bbm:BN115_2241 or psi:S70_04110 or rot:FIV09_14930 or afq:AFA_12550

8. 2,3-Dihydro-2-S-Glutathionyl-3-Hydroxy Bromobenzene Glutathione-Lyase (Epoxide-Forming), EC 2.5.1.18
   Bromobenzene-2,3-oxide + GSH <-> 2,3-Dihydro-2-S-glutathionyl-3-hydroxy bromobenzene  (cytosol)
   Genes: rei:IE4771_CH02449 or cthe:Chro_0852 or hoh:Hoch_1299 or phn:PAEH1_06455 or bbm:BN115_2241 or psi:S70_04110 or rot:FIV09_14930 or afq:AFA_12550

9. 7,8-dihydro-7-hydroxy-8-S-glutathionyl-benzo[a]pyrene hydrolase, EC 2.5.1.18
   Benzo[a]pyrene-cis-7,8-dihydrodiol + GSH <-> 7,8-Dihydro-7-hydroxy-8-S-glutathionyl-benzo[a]pyrene + H2O  (cytosol)
   Genes: rei:IE4771_CH02449 or cthe:Chro_0852 or hoh:Hoch_1299 or phn:PAEH1_06455 or bbm:BN115_2241 or psi:S70_04110 or rot:FIV09_14930 or afq:AFA_12550

10. (1S)-Hydroxy-(2S)-Glutathionyl-1,2-Dihydronaphthalene Glutathione-Lyase (Epoxide-Forming), EC 2.5.1.18
   (1S,2R)-Naphthalene epoxide + GSH <-> (1S)-Hydroxy-(2S)-glutathionyl-1,2-dihydronaphthalene  (cytosol)
   Genes: rei:IE4771_CH02449 or cthe:Chro_0852 or hoh:Hoch_1299 or phn:PAEH1_06455 or bbm:BN115_2241 or psi:S70_04110 or rot:FIV09_14930 or afq:AFA_12550

11. S-(2,2-Dichloro-1-Hydroxy)Ethyl-Glutathione 2,2-Dichloroacetaldehyde-Lyase (Glutathione-Forming), EC 2.5.1.18
   2,2-Dichloroacetaldehyde + GSH <-> S-(2,2-Dichloro-1-hydroxy)ethyl glutathione  (cytosol)
   Genes: rei:IE4771_CH02449 or cthe:Chro_0852 or hoh:Hoch_1299 or phn:PAEH1_06455 or bbm:BN115_2241 or psi:S70_04110 or rot:FIV09_14930 or afq:AFA_12550

12. 4,5-Dihydro-4-Hydroxy-5-S-Glutathionyl-Benzo[A]Pyrene Glutathione-Lyase (Epoxide-Forming), EC 2.5.1.18
   Benzo[a]pyrene-4,5-oxide + GSH <-> 4,5-Dihydro-4-hydroxy-5-S-glutathionyl-benzo[a]pyrene  (cytosol)
   Genes: rei:IE4771_CH02449 or cthe:Chro_0852 or hoh:Hoch_1299 or phn:PAEH1_06455 or bbm:BN115_2241 or psi:S70_04110 or rot:FIV09_14930 or afq:AFA_12550

13. 2-Bromoacetaldehyde:Glutathione S-(Formylmethyl)Transferase, EC 2.5.1.18
   2-Bromoacetaldehyde + GSH <-> HBr + S-(Formylmethyl)glutathione + H+  (cytosol)
   Genes: rei:IE4771_CH02449 or cthe:Chro_0852 or hoh:Hoch_1299 or phn:PAEH1_06455 or bbm:BN115_2241 or psi:S70_04110 or rot:FIV09_14930 or afq:AFA_12550

14. 1,2-Dibromoethane:Glutathione Ethylenetransferase, EC 2.5.1.18
   1,2-Dibromoethane + GSH <-> Glutathione episulfonium ion + H+ + 2 HBr  (cytosol)
   Genes: rei:IE4771_CH02449 or cthe:Chro_0852 or hoh:Hoch_1299 or phn:PAEH1_06455 or bbm:BN115_2241 or psi:S70_04110 or rot:FIV09_14930 or afq:AFA_12550

15. (1R)-Glutathionyl-(2R)-Hydroxy-1,2-Dihydronaphthalene Glutathione-Lyase (Epoxide-Forming), EC 2.5.1.18
   GSH + (1S,2R)-Naphthalene epoxide <-> (1R)-Glutathionyl-(2R)-hydroxy-1,2-dihydronaphthalene  (cytosol)
   Genes: rei:IE4771_CH02449 or cthe:Chro_0852 or hoh:Hoch_1299 or phn:PAEH1_06455 or bbm:BN115_2241 or psi:S70_04110 or rot:FIV09_14930 or afq:AFA_12550

16. 3,4-Dihydro-3-Hydroxy-4-S-Glutathionyl Bromobenzene Glutathione-Lyase (Epoxide-Forming), EC 2.5.1.18
   Bromobenzene-3,4-oxide + GSH <-> 3,4-Dihydro-3-hydroxy-4-S-glutathionyl bromobenzene  (cytosol)
   Genes: rei:IE4771_CH02449 or cthe:Chro_0852 or hoh:Hoch_1299 or phn:PAEH1_06455 or bbm:BN115_2241 or psi:S70_04110 or rot:FIV09_14930 or afq:AFA_12550

17. 1-Nitro-5-Glutathionyl-6-Hydroxy-5,6-Dihydronaphthalene Glutathione-Lyase (Epoxide-Forming), EC 2.5.1.18
   GSH + 1-Nitronaphthalene-5,6-oxide <-> 1-Nitro-5-glutathionyl-6-hydroxy-5,6-dihydronaphthalene  (cytosol)
   Genes: rei:IE4771_CH02449 or cthe:Chro_0852 or hoh:Hoch_1299 or phn:PAEH1_06455 or bbm:BN115_2241 or psi:S70_04110 or rot:FIV09_14930 or afq:AFA_12550

18. (1R)-Hydroxy-(2R)-Glutathionyl-1,2-Dihydronaphthalene Glutathione-Lyase (Epoxide-Forming), EC 2.5.1.18
   (1R,2S)-Naphthalene epoxide + GSH <-> (1R)-Hydroxy-(2R)-glutathionyl-1,2-dihydronaphthalene  (cytosol)
   Genes: rei:IE4771_CH02449 or cthe:Chro_0852 or hoh:Hoch_1299 or phn:PAEH1_06455 or bbm:BN115_2241 or psi:S70_04110 or rot:FIV09_14930 or afq:AFA_12550

19. 1-Nitro-7-Glutathionyl-8-Hydroxy-7,8-Dihydronaphthalene Glutathione-Lyase (Epoxide-Forming), EC 2.5.1.18
   GSH + 1-Nitronaphthalene-7,8-oxide <-> 1-Nitro-7-glutathionyl-8-hydroxy-7,8-dihydronaphthalene  (cytosol)
   Genes: rei:IE4771_CH02449 or cthe:Chro_0852 or hoh:Hoch_1299 or phn:PAEH1_06455 or bbm:BN115_2241 or psi:S70_04110 or rot:FIV09_14930 or afq:AFA_12550

20. Trichloroethanol:NAD+ oxidoreductase, EC 1.1.1.1
   Chloral hydrate + NADH + H+ <-> Trichloroethanol + H2O + NAD  (cytosol)
   Genes: bxe:Bxe_C1266 or put:PT7_2764 or pca:Pcar_2506 or mlo:mlr1178 or bpe:BP0777 or bhz:ACR54_00695 or rpus:CFBP5875_06590

Genes: rei:IE4771_CH02449, cthe:Chro_0852, hoh:Hoch_1299, phn:PAEH1_06455, bbm:BN115_2241, psi:S70_04110, rot:FIV09_14930, afq:AFA_12550, bxe:Bxe_C1266, put:PT7_2764, pca:Pcar_2506, mlo:mlr1178, bpe:BP0777, bhz:ACR54_00695, rpus:CFBP5875_06590

Subsystem: Metabolism of xenobiotics by cytochrome P450